Organism: Glycine max
Source: MapMan bin assignment (MapMan store resource 533)

Acyl CoA oxidase (6):
- LOC100777033 (acyl-coenzyme A oxidase 4, peroxisomal)
- LOC100799226 (acyl-coenzyme A oxidase 2, peroxisomal)
- LOC100780811 (acyl-coenzyme A oxidase 3, peroxisomal)
- LOC100125585 (acyl-CoA oxidase)
- glyma.07g151500
- LOC100790627 (acyl-coenzyme A oxidase 3, peroxisomal)

Multifunctional enzyme (5):
LOC100170754, LOC100777319, LOC100780325, LOC100798079, LOC100813542

3-ketoacyl-CoA thiolase (4):
LOC100170734, LOC100789930, LOC100807194, LOC547735

MapMan bin: Lipid metabolism > fatty acid metabolism > fatty acid degradation > core beta-oxidation
Identifier: 5.1.9.2
Parent bin: Lipid metabolism > fatty acid metabolism > fatty acid degradation
Child terms with annotated genes: Lipid metabolism > fatty acid metabolism > fatty acid degradation > core beta-oxidation > acyl CoA oxidase (ACX) (6); Lipid metabolism > fatty acid metabolism > fatty acid degradation > core beta-oxidation > multifunctional enzyme (MFP) (5); Lipid metabolism > fatty acid metabolism > fatty acid degradation > core beta-oxidation > 3-ketoacyl-CoA thiolase (KAT) (4)
